A KEGG organism pathway
Organism: Abyssibius alkaniclasticus (Prokaryotes > Bacteria > Alphaproteobacteria > Abyssibius)
Genes are placed on KEGG's reference pathway by orthology. The organism may not use every step.
Only part of this genome's gene assignments is listed here.

[Reactions]
  GTP => 2,5-Diamino-6-(5-phospho-D-ribosylamino)pyrimidin-4(3H)-one. GTP + 4 H2O <=> Formate + 2,5-Diamino-6-(5-phospho-D-ribosylamino)pyrimidin-4(3H)-one + 2 Orthophosphate (R00425, EC 3.5.4.25). Catalysed by GTP cyclohydrolase II: ribA (LGT41_0004410); 3,4-dihydroxy 2-butanone 4-phosphate synthase / GTP cyclohydrolase II: ribB (LGT41_0009390).
  2,5-Diamino-6-(5-phospho-D-ribosylamino)pyrimidin-4(3H)-one => 5-Amino-6-(5'-phosphoribosylamino)uracil. 2,5-Diamino-6-(5-phospho-D-ribosylamino)pyrimidin-4(3H)-one + H2O <=> 5-Amino-6-(5'-phosphoribosylamino)uracil + Ammonia (R03459, EC 3.5.4.26). Catalysed by diaminohydroxyphosphoribosylaminopyrimidine deaminase / 5-amino-6-(5-phosphoribosylamino)uracil reductase: ribD (LGT41_0015285).
  5-Amino-6-(5'-phosphoribosylamino)uracil => 5-Amino-6-(5'-phospho-D-ribitylamino)uracil. 5-Amino-6-(5'-phospho-D-ribitylamino)uracil + NADP+ <=> 5-Amino-6-(5'-phosphoribosylamino)uracil + NADPH + H+ (R03458, EC 1.1.1.193). Catalysed by diaminohydroxyphosphoribosylaminopyrimidine deaminase / 5-amino-6-(5-phosphoribosylamino)uracil reductase: ribD.
  D-Ribulose 5-phosphate => L-3,4-Dihydroxybutan-2-one 4-phosphate. D-Ribulose 5-phosphate <=> L-3,4-Dihydroxybutan-2-one 4-phosphate + Formate (R07281, EC 4.1.99.12). Catalysed by 3,4-dihydroxy 2-butanone 4-phosphate synthase / GTP cyclohydrolase II: ribB.
  Riboflavin => FMN. ATP + Riboflavin <=> ADP + FMN (R00549, EC 2.7.1.26). Catalysed by riboflavin kinase / FMN adenylyltransferase: LGT41_0001615.
  FMN => FAD. ATP + FMN <=> Diphosphate + FAD (R00161, EC 2.7.7.2). Catalysed by riboflavin kinase / FMN adenylyltransferase: LGT41_0001615.

The pathway described above: Riboflavin metabolism - Abyssibius alkaniclasticus
KEGG pathway aalk00740
Class: Metabolism > Metabolism of cofactors and vitamins
